Pathway: Aminobenzoate degradation - Kibdelosporangium phytohabitans
KEGG pathway kphy00627
Organism: Kibdelosporangium phytohabitans (Prokaryotes > Bacteria > Actinomycetota > Kibdelosporangium)
The steps and any description are KEGG's general ones. This genome's genes are matched to them by orthology.
Class: Metabolism > Xenobiotics biodegradation and metabolism

## Reactions
Anthranilate => Anthraniloyl-CoA. ATP + Anthranilate + CoA <=> AMP + Diphosphate + Anthraniloyl-CoA (R00982, EC 6.2.1.32). Catalysed by 2-aminobenzoate-CoA ligase: AOZ06_34255.
Anthraniloyl-CoA => 2-Amino-5-oxocyclohex-1-enecarbonyl-CoA. Anthraniloyl-CoA + Oxygen + 2 NADH + 2 H+ <=> 2-Amino-5-oxocyclohex-1-enecarbonyl-CoA + H2O + 2 NAD+ (R03998, EC 1.14.13.40). Catalysed by anthraniloyl-CoA monooxygenase: AOZ06_10945.
Anthraniloyl-CoA => 2-Amino-5-oxocyclohex-1-enecarbonyl-CoA. Anthraniloyl-CoA + Oxygen + 2 NADPH + 2 H+ <=> 2-Amino-5-oxocyclohex-1-enecarbonyl-CoA + H2O + 2 NADP+ (R03999, EC 1.14.13.40). Catalysed by anthraniloyl-CoA monooxygenase: AOZ06_10945.
Benzoyl phosphate => Benzoate. Benzoyl phosphate + H2O <=> Benzoate + Orthophosphate (R01421, EC 3.6.1.7). Catalysed by acylphosphatase: AOZ06_44975.
4-Hydroxybenzaldehyde => 4-Hydroxybenzoate. 4-Hydroxybenzaldehyde + NAD+ + H2O <=> 4-Hydroxybenzoate + NADH + H+ (R01293, EC 1.2.1.28). Catalysed by benzaldehyde dehydrogenase (NAD): AOZ06_20955, AOZ06_39995.
4-Hydroxyphenylglyoxylate => 4-Hydroxybenzaldehyde. 4-Hydroxyphenylglyoxylate <=> 4-Hydroxybenzaldehyde + CO2 (R02672, EC 4.1.1.7). Catalysed by benzoylformate decarboxylase: AOZ06_21820, AOZ06_31410.
alpha-Oxo-benzeneacetic acid => Benzaldehyde. alpha-Oxo-benzeneacetic acid <=> Benzaldehyde + CO2 (R01764, EC 4.1.1.7). Catalysed by benzoylformate decarboxylase: AOZ06_21820, AOZ06_31410.
Benzaldehyde => Benzoate. Benzaldehyde + NAD+ + H2O <=> Benzoate + NADH + H+ (R01419, EC 1.2.1.28). Catalysed by benzaldehyde dehydrogenase (NAD): AOZ06_20955, AOZ06_39995.
Phenol => 4-Hydroxybenzoate. 4-Hydroxybenzoate <=> Phenol + CO2 (R01238, EC 4.1.1.61). Catalysed by flavin prenyltransferase: AOZ06_22075.
Thiobenzamide => Thiobenzamide S-oxide. Thiobenzamide + Oxygen + NADPH + H+ <=> Thiobenzamide S-oxide + NADP+ + H2O (R07836, EC 1.14.13.-). Catalysed by monooxygenase: AOZ06_21575.
Thiobenzamide S-oxide => Thiobenzamide S,S-dioxide. Thiobenzamide S-oxide + NADPH + H+ + Oxygen <=> Thiobenzamide S,S-dioxide + NADP+ + H2O (R07837, EC 1.14.13.-). Catalysed by monooxygenase: AOZ06_21575.
Benzonitrile => Benzamide. Benzonitrile + H2O <=> Benzamide (R05596, EC 4.2.1.84). Catalysed by nitrile hydratase subunit alpha: AOZ06_41875; nitrile hydratase subunit beta: AOZ06_41880, AOZ06_41885.
Benzamide => Benzoate. Benzamide + H2O <=> Benzoate + Ammonia (R05590, EC 3.5.1.4). Catalysed by amidase: AOZ06_07950, AOZ06_09355, AOZ06_09685, AOZ06_16700, AOZ06_17165, AOZ06_17685, AOZ06_29075, AOZ06_34505, amiE (AOZ06_38745).
Gallate => 1,2,3-Trihydroxybenzene. Gallate <=> 1,2,3-Trihydroxybenzene + CO2 (R03247, EC 4.1.1.59). Catalysed by gallate decarboxylase subunit C: AOZ06_22080.

## Compounds on the reference map, across all species
Catechol; Anthranilate; Phenol; 4-Hydroxybenzoate; Benzoate; 2,3-Dihydroxybenzoate; 3,4-Dihydroxybenzoate; Benzaldehyde; Aniline; p-Benzoquinone; Benzoyl-CoA; Hydroquinone; 4-Aminobenzoate; 3-Hydroxyanthranilate; 4-Hydroxybenzaldehyde; 4-Hydroxy-3-methoxy-benzaldehyde; 4-Nitrophenol; Crotonoyl-CoA; 1,2,3-Trihydroxybenzene; (S)-3-Hydroxybutanoyl-CoA; Gallate; o-Methoxyphenol; (R)-Mandelate; (S)-Mandelate; 2-Aminophenol; alpha-Oxo-benzeneacetic acid; Phloroglucinol; 2-Maleylacetate; 4-Nitrocatechol; Anthraniloyl-CoA; 4-Hydroxyaniline; Hydroxylaminobenzene; Phenolic phosphate; Benzene-1,2,4-triol; 4-Hydroxybenzoyl-CoA; (S)-4-Hydroxymandelate; 4-Nitrophenyl phosphate; 4-Hydroxyphenylglyoxylate; 2-Pyrone-4,6-dicarboxylate; 2-Aminomuconate semialdehyde; (1E)-4-Oxobut-1-ene-1,2,4-tricarboxylate; 4-Carboxy-2-hydroxymuconate semialdehyde; 2-Amino-5-oxocyclohex-1-enecarbonyl-CoA; 3-O-Methylgallate; Benzoyl phosphate; Vanillyl alcohol; 4-Aminobenzenesulfonate; Terephthalate; Parathion; Aminoparathion; Paraoxon; Diethylthiophosphoric acid; Diethylphosphoric acid; Vanillate; 4-Carboxy-4'-sulfoazobenzene; 4-Sulfocatechol; 3-Sulfomuconate; 4-Sulfolactone; Dihydrophloroglucinol; Nitrobenzene; Nitrosobenzene; 2-Hydroxy-1,4-benzoquinone; (R)-Mandelamide; 1,4-Cyclohexanedione; Benzonitrile; Benzamide; Syringic acid; 3-Nitrophenol; 3-Hydroxyaminophenol; Aminohydroquinone; Phenylboronic acid; o-Nitrobenzoate; o-Hydroxylaminobenzoate; Cyclopropanecarboxylate; Cyclopropanecarboxyl-CoA; 3-Hydroxy-5-oxohexanoate; 3-Hydroxy-5-oxohexanoyl-CoA; Thiobenzamide; Thiobenzamide S-oxide; Thiobenzamide S,S-dioxide; 5-Carboxyvanillic acid; 4-Carboxy-2-hydroxy-6-methoxy-6-oxohexa-2,4-dienoate; 5,5'-Dehydrodivanillate; 2,2',3-Trihydroxy-3'-methoxy-5,5'-dicarboxybiphenyl; 4-[2-(5-Carboxy-2-hydroxy-3-methoxyphenyl)-2-oxoethylidene]-2-hydroxy-2-pentenedioate; 4-Aminocatechol

## Related pathways
Benzoate degradation; Tryptophan metabolism
